DTDP-L-rhamnose biosynthesis in Lentisphaera araneosa HTCC2155

Class: Carbohydrate biosynthesis. Proteins placed by automatic annotation (unreviewed entries).

Member: dTDP-4-dehydrorhamnose reductase (EC 1.1.1.133). Genes: LNTAR_03114 (A6DT10)
  dTDP-beta-L-rhamnose + NADP(+) = dTDP-4-dehydro-beta-L-rhamnose + NADPH + H(+) [RHEA:21796]
Other members. Genes: LNTAR_03704 (A6DTM2)
